Organism: Setaria italica
Source: MapMan bin assignment (PLAZA 5.0)

Chromatin condensation (8):
Seita.3G192100, Seita.5G419000, Seita.5G189000, Seita.9G168200, Seita.4G113500, Seita.3G340500, Seita.2G332900, Seita.2G419100

Chromosome segregation (23):
Seita.1G137200, Seita.1G351700, Seita.2G243000, Seita.2G325800, Seita.2G391700, Seita.3G066000, Seita.3G198000, Seita.3G198100, Seita.4G163700, Seita.5G025500, Seita.5G028100, Seita.5G162900, Seita.5G204100, Seita.5G228000, Seita.5G233200, Seita.5G468900, Seita.6G193000, Seita.7G056500, Seita.7G056600, Seita.7G112400, Seita.7G267000, Seita.9G012300, Seita.9G030100

Metaphase to anaphase transition (20):
Seita.3G037500, Seita.1G285900, Seita.4G213000, Seita.1G258700, Seita.5G468500, Seita.4G048700, Seita.1G008400, Seita.5G046000, Seita.9G560600, Seita.3G397900, Seita.3G133800, Seita.3G277000, Seita.7G134400, Seita.7G143300, Seita.9G432900, Seita.9G476300, Seita.7G223300, Seita.1G214700, Seita.1G214400, Seita.1G344400

Sister chromatid separation (34):
Seita.9G319400, Seita.7G156600, Seita.7G307800, Seita.2G326500, Seita.4G020900, Seita.4G266500, Seita.9G233200, Seita.6G255600, Seita.7G146400, Seita.7G055700, Seita.9G206200, Seita.2G002900, Seita.6G099600, Seita.7G144300, Seita.5G400400, Seita.2G080300, Seita.3G133200, Seita.1G230900, Seita.1G334600, Seita.6G101100, Seita.1G052600, Seita.8G006300, Seita.4G279700, Seita.9G455000, Seita.3G342200,
Seita.4G280700, Seita.1G074700, Seita.9G123800, Seita.5G414800, Seita.8G215300, Seita.4G126200, Seita.7G154600, Seita.5G395000, Seita.9G355900

Meiotic recombination (74):
Seita.1G089600, Seita.1G093000, Seita.1G114800, Seita.1G165000, Seita.1G166000, Seita.1G197900, Seita.1G235400, Seita.1G244500, Seita.1G251300, Seita.1G338500, Seita.1G376600, Seita.2G035600, Seita.2G099800, Seita.2G163100, Seita.2G266300, Seita.2G279700, Seita.2G290000, Seita.2G300700, Seita.2G316600, Seita.2G385100, Seita.2G400100, Seita.3G065300, Seita.3G065400, Seita.3G065500, Seita.3G125400,
Seita.3G191000, Seita.3G300300, Seita.3G387800, Seita.4G057700, Seita.4G149400, Seita.4G180400, Seita.4G216500, Seita.4G249900, Seita.4G274100, Seita.4G289900, Seita.5G059000, Seita.5G060500, Seita.5G114900, Seita.5G173800, Seita.5G174600, Seita.5G259300, Seita.5G409300, Seita.5G435700, Seita.5G450100, Seita.5G450200, Seita.6G001900, Seita.6G043700, Seita.6G056800, Seita.6G075500, Seita.7G056400,
Seita.7G076200, Seita.7G080000, Seita.7G085800, Seita.7G119700, Seita.7G138000, Seita.7G254600, Seita.7G262600, Seita.7G299900, Seita.7G322200, Seita.8G019300, Seita.8G057700, Seita.9G020200, Seita.9G089500, Seita.9G115900, Seita.9G120500, Seita.9G138200, Seita.9G153900, Seita.9G166300, Seita.9G213700, Seita.9G258800, Seita.9G491000, Seita.9G529300, Seita.9G542800, Seita.9G575900

MapMan bin: Cell cycle organisation > mitosis and meiosis
Identifier: 13.3
Parent bin: Cell cycle organisation
Child terms with annotated genes: Cell cycle organisation > mitosis and meiosis > chromatin condensation (8); Cell cycle organisation > mitosis and meiosis > chromosome segregation (23); Cell cycle organisation > mitosis and meiosis > metaphase to anaphase transition (20); Cell cycle organisation > mitosis and meiosis > sister chromatid separation (34); Cell cycle organisation > mitosis and meiosis > meiotic recombination (74)
